A KEGG organism pathway
Organism: Parachlamydia acanthamoebae (Prokaryotes > Bacteria > Chlamydiota > Parachlamydia)
The steps and any description are KEGG's general ones. This genome's genes are matched to them by orthology.

## Reaction sequence 1 (genes listed for only part of it)
1) Palmitoyl-CoA => trans-Hexadec-2-enoyl-CoA. Reaction R01279. No gene is listed for this step.
2) trans-Hexadec-2-enoyl-CoA <=> (S)-3-Hydroxyhexadecanoyl-CoA. (S)-3-Hydroxyhexadecanoyl-CoA <=> trans-Hexadec-2-enoyl-CoA + H2O (R04738, EC 4.2.1.17). Catalysed by 3-hydroxyacyl-CoA dehydrogenase / enoyl-CoA hydratase / 3-hydroxybutyryl-CoA epimerase: fadJ (PUV_07640).
3) (S)-3-Hydroxyhexadecanoyl-CoA <=> 3-Oxopalmitoyl-CoA. (S)-3-Hydroxyhexadecanoyl-CoA + NAD+ <=> 3-Oxopalmitoyl-CoA + NADH + H+ (R04737, EC 1.1.1.35). Catalysed by 3-hydroxyacyl-CoA dehydrogenase / enoyl-CoA hydratase / 3-hydroxybutyryl-CoA epimerase: fadJ.
4) 3-Oxopalmitoyl-CoA <=> Tetradecanoyl-CoA + Acetyl-CoA. Tetradecanoyl-CoA + Acetyl-CoA <=> CoA + 3-Oxopalmitoyl-CoA (R03991, EC 2.3.1.16). Catalysed by acetyl-CoA acyltransferase: fadI (PUV_07630).
5) Tetradecanoyl-CoA => trans-Tetradec-2-enoyl-CoA. Reaction R03990. No gene is listed for this step.
6) trans-Tetradec-2-enoyl-CoA <=> (S)-3-Hydroxytetradecanoyl-CoA. (S)-3-Hydroxytetradecanoyl-CoA <=> trans-Tetradec-2-enoyl-CoA + H2O (R04740, EC 4.2.1.17). Catalysed by 3-hydroxyacyl-CoA dehydrogenase / enoyl-CoA hydratase / 3-hydroxybutyryl-CoA epimerase: fadJ.
7) (S)-3-Hydroxytetradecanoyl-CoA <=> 3-Oxotetradecanoyl-CoA. (S)-3-Hydroxytetradecanoyl-CoA + NAD+ <=> 3-Oxotetradecanoyl-CoA + NADH (R04739, EC 1.1.1.35). Catalysed by 3-hydroxyacyl-CoA dehydrogenase / enoyl-CoA hydratase / 3-hydroxybutyryl-CoA epimerase: fadJ.
8) 3-Oxotetradecanoyl-CoA <=> Lauroyl-CoA + Acetyl-CoA. Lauroyl-CoA + Acetyl-CoA <=> CoA + 3-Oxotetradecanoyl-CoA (R03858, EC 2.3.1.16). Catalysed by acetyl-CoA acyltransferase: fadI.
9) Lauroyl-CoA => 2-trans-Dodecenoyl-CoA. Reaction R03857. No gene is listed for this step.
10) 2-trans-Dodecenoyl-CoA <=> (S)-3-Hydroxydodecanoyl-CoA. (S)-3-Hydroxydodecanoyl-CoA <=> 2-trans-Dodecenoyl-CoA + H2O (R04170, EC 4.2.1.17). Catalysed by 3-hydroxyacyl-CoA dehydrogenase / enoyl-CoA hydratase / 3-hydroxybutyryl-CoA epimerase: fadJ.
11) (S)-3-Hydroxydodecanoyl-CoA <=> 3-Oxododecanoyl-CoA. (S)-3-Hydroxydodecanoyl-CoA + NAD+ <=> 3-Oxododecanoyl-CoA + NADH + H+ (R04741, EC 1.1.1.35). Catalysed by 3-hydroxyacyl-CoA dehydrogenase / enoyl-CoA hydratase / 3-hydroxybutyryl-CoA epimerase: fadJ.
12) 3-Oxododecanoyl-CoA <=> Decanoyl-CoA + Acetyl-CoA. Decanoyl-CoA + Acetyl-CoA <=> CoA + 3-Oxododecanoyl-CoA (R04742, EC 2.3.1.16). Catalysed by acetyl-CoA acyltransferase: fadI.
13) Decanoyl-CoA => trans-Dec-2-enoyl-CoA. Reaction R04754. No gene is listed for this step.
14) trans-Dec-2-enoyl-CoA <=> (S)-Hydroxydecanoyl-CoA. (S)-Hydroxydecanoyl-CoA <=> trans-Dec-2-enoyl-CoA + H2O (R04744, EC 4.2.1.17). Catalysed by 3-hydroxyacyl-CoA dehydrogenase / enoyl-CoA hydratase / 3-hydroxybutyryl-CoA epimerase: fadJ.
15) (S)-Hydroxydecanoyl-CoA <=> 3-Oxodecanoyl-CoA. Reaction R04743. No gene is listed for this step.
16) 3-Oxodecanoyl-CoA <=> Octanoyl-CoA + Acetyl-CoA. Octanoyl-CoA + Acetyl-CoA <=> CoA + 3-Oxodecanoyl-CoA (R03778, EC 2.3.1.16). Catalysed by acetyl-CoA acyltransferase: fadI.
17) Octanoyl-CoA => trans-Oct-2-enoyl-CoA. Reaction R03777. No gene is listed for this step.
18) trans-Oct-2-enoyl-CoA <=> (S)-3-Hydroxyoctanoyl-CoA. (S)-3-Hydroxyoctanoyl-CoA <=> trans-Oct-2-enoyl-CoA + H2O (R04746, EC 4.2.1.17). Catalysed by 3-hydroxyacyl-CoA dehydrogenase / enoyl-CoA hydratase / 3-hydroxybutyryl-CoA epimerase: fadJ.
19) (S)-3-Hydroxyoctanoyl-CoA <=> 3-Oxooctanoyl-CoA. (S)-3-Hydroxyoctanoyl-CoA + NAD+ <=> 3-Oxooctanoyl-CoA + NADH + H+ (R04745, EC 1.1.1.35). Catalysed by 3-hydroxyacyl-CoA dehydrogenase / enoyl-CoA hydratase / 3-hydroxybutyryl-CoA epimerase: fadJ.
20) 3-Oxooctanoyl-CoA <=> Hexanoyl-CoA + Acetyl-CoA. Hexanoyl-CoA + Acetyl-CoA <=> CoA + 3-Oxooctanoyl-CoA (R04747, EC 2.3.1.16). Catalysed by acetyl-CoA acyltransferase: fadI.
21) Hexanoyl-CoA => trans-Hex-2-enoyl-CoA. Reaction R04751. No gene is listed for this step.
22) trans-Hex-2-enoyl-CoA <=> (S)-Hydroxyhexanoyl-CoA. (S)-Hydroxyhexanoyl-CoA <=> trans-Hex-2-enoyl-CoA + H2O (R04749, EC 4.2.1.17). Catalysed by 3-hydroxyacyl-CoA dehydrogenase / enoyl-CoA hydratase / 3-hydroxybutyryl-CoA epimerase: fadJ.
23) (S)-Hydroxyhexanoyl-CoA <=> 3-Oxohexanoyl-CoA. (S)-Hydroxyhexanoyl-CoA + NAD+ <=> 3-Oxohexanoyl-CoA + NADH + H+ (R04748, EC 1.1.1.35). Catalysed by 3-hydroxyacyl-CoA dehydrogenase / enoyl-CoA hydratase / 3-hydroxybutyryl-CoA epimerase: fadJ.
24) 3-Oxohexanoyl-CoA <=> Butanoyl-CoA + Acetyl-CoA. Acetyl-CoA + Butanoyl-CoA <=> CoA + 3-Oxohexanoyl-CoA (R01177, EC 2.3.1.16, 2.3.1.9). Catalysed by acetyl-CoA C-acetyltransferase: PUV_22440; acetyl-CoA acyltransferase: fadI.
25) Butanoyl-CoA => Crotonoyl-CoA. Reaction R01175. No gene is listed for this step.
26) Crotonoyl-CoA <=> (S)-3-Hydroxybutanoyl-CoA. (S)-3-Hydroxybutanoyl-CoA <=> Crotonoyl-CoA + H2O (R03026, EC 4.2.1.17). Catalysed by 3-hydroxyacyl-CoA dehydrogenase / enoyl-CoA hydratase / 3-hydroxybutyryl-CoA epimerase: fadJ.
27) (S)-3-Hydroxybutanoyl-CoA <=> Acetoacetyl-CoA. (S)-3-Hydroxybutanoyl-CoA + NAD+ <=> Acetoacetyl-CoA + NADH + H+ (R01975, EC 1.1.1.35). Catalysed by 3-hydroxyacyl-CoA dehydrogenase / enoyl-CoA hydratase / 3-hydroxybutyryl-CoA epimerase: fadJ.
28) Acetoacetyl-CoA <=> Acetyl-CoA. 2 Acetyl-CoA <=> CoA + Acetoacetyl-CoA (R00238, EC 2.3.1.16, 2.3.1.9). Catalysed by acetyl-CoA C-acetyltransferase: PUV_22440; acetyl-CoA acyltransferase: fadI.

## Further reactions
- Hexadecanoic acid <=> Palmitoyl-CoA. ATP + Hexadecanoic acid + CoA <=> AMP + Palmitoyl-CoA + Diphosphate (R01280, EC 6.2.1.3). Catalysed by long-chain-fatty-acid---CoA ligase: PUV_07620.
- (S)-3-Hydroxybutanoyl-CoA <=> (R)-3-Hydroxybutanoyl-CoA (R03276, EC 5.1.2.3). Catalysed by 3-hydroxyacyl-CoA dehydrogenase / enoyl-CoA hydratase / 3-hydroxybutyryl-CoA epimerase: fadJ.
- Acyl-carrier protein + Long-chain fatty acid <=> Long-chain acyl-[acyl-carrier protein]. ATP + Long-chain fatty acid + Acyl-carrier protein <=> AMP + Diphosphate + Long-chain acyl-[acyl-carrier protein] (R01406, EC 6.2.1.20). Catalysed by acyl-[acyl-carrier-protein]-phospholipid O-acyltransferase / long-chain-fatty-acid--[acyl-carrier-protein] ligase: PUV_03710.
- Primary alcohol <=> Aldehyde. Primary alcohol + NAD+ <=> Aldehyde + NADH + H+ (R00623, EC 1.1.1.1). Catalysed by alcohol dehydrogenase, propanol-preferring: adhA (PUV_02790).

The pathway described above: Fatty acid degradation - Parachlamydia acanthamoebae
KEGG pathway puv00071
Class: Metabolism > Lipid metabolism

## Modules complete in this genome
- beta-Oxidation, acyl-CoA synthesis (M00086)
